RNA biosynthesis > DNA-dependent RNA polymerase (Pol) complexes > Pol I-V shared regulatory components > subunit 11
Oryza sativa ssp. indica, MapMan bin assignment (PLAZA 5.0)

Identifier: 15.1.6.9
Parent bin: RNA biosynthesis > DNA-dependent RNA polymerase (Pol) complexes > Pol I-V shared regulatory components

Genes assigned to this bin (3):
- OsR498G0713602200.01
- OsR498G1221078200.01
- OsR498G1119624600.01
